Carbohydrate metabolism > starch metabolism > granule initiation > initiation factor (PTST3)
Glycine max, MapMan bin assignment (PLAZA 5.0)

Identifier: 3.2.1.2
Parent bin: Carbohydrate metabolism > starch metabolism > granule initiation

Genes assigned to this bin (2):
- LOC100805984 (protein PTST homolog 3, chloroplastic)
- LOC102665387 (protein PTST homolog 3, chloroplastic)
